Oxidative phosphorylation in Kangiella koreensis DSM 16069

Class: Energy metabolism. Proteins placed by automatic annotation (unreviewed entries).

Member: cytochrome-c oxidase (EC 7.1.1.9). Genes: Kkor_0279 (C7R7F1), Kkor_0534 (C7R8U1)
  4 Fe(II)-[cytochrome c] + O2 + 8 H(+)(in) = 4 Fe(III)-[cytochrome c] + 2 H2O + 4 H(+)(out) [RHEA:11436]
Other members. Genes: Kkor_0537 (C7R8U4)
